Organism: Cloacibacillus porcorum CL-84 T, genome GCF_001701045.1 (Synergistota); 22 of 26 orthologous groups of one pathway present.

- AlaS, Alanyl-tRNA synthetase (COG0013; EC 6.1.1.7): BED41_RS09645 (WP_066745343.1, 883 aa)
  tRNA(Ala) + L-alanine + ATP = L-alanyl-tRNA(Ala) + AMP + diphosphate
- ArgS, Arginyl-tRNA synthetase (COG0018; EC 6.1.1.19): BED41_RS12725 (WP_229712445.1, 555 aa)
  tRNA(Arg) + L-arginine + ATP = L-arginyl-tRNA(Arg) + AMP + diphosphate
- AspS, Aspartyl-tRNA synthetase (COG0173; EC 6.1.1.12): BED41_RS12135 (WP_066746673.1, 595 aa)
  tRNA(Asp) + L-aspartate + ATP = L-aspartyl-tRNA(Asp) + AMP + diphosphate
- CysS, Cysteinyl-tRNA synthetase (COG0215; EC 6.1.1.16): BED41_RS09345 (WP_066745201.1, 468 aa)
  tRNA(Cys) + L-cysteine + ATP = L-cysteinyl-tRNA(Cys) + AMP + diphosphate
- GatA, Asp-tRNAAsn/Glu-tRNAGln amidotransferase A subunit or related amidase (COG0154; EC 6.3.5.7): BED41_RS06850 (WP_066744320.1, 491 aa)
  L-glutamyl-tRNA(Gln) + L-glutamine + ATP + H2O = L-glutaminyl-tRNA(Gln) + L-glutamate + ADP + phosphate + H(+)
- GatB, Asp-tRNAAsn/Glu-tRNAGln amidotransferase B subunit (COG0064): BED41_RS06855 (WP_066744322.1, 485 aa)
- GatC, Asp-tRNAAsn/Glu-tRNAGln amidotransferase C subunit (COG0721): BED41_RS16625 (WP_168160243.1, 108 aa)
- GlyS, Glycyl-tRNA synthetase beta subunit (COG0751; EC 6.1.1.14): BED41_RS06760 (WP_066744302.1, 684 aa)
  tRNA(Gly) + glycine + ATP = glycyl-tRNA(Gly) + AMP + diphosphate
- GlyQ, Glycyl-tRNA synthetase alpha subunit (COG0752; EC 6.1.1.14): BED41_RS06755 (WP_066744300.1, 299 aa)
  tRNA(Gly) + glycine + ATP = glycyl-tRNA(Gly) + AMP + diphosphate
- HisS, Histidyl-tRNA synthetase (COG0124; EC 6.1.1.21): BED41_RS12140 (WP_066746676.1, 416 aa)
  tRNA(His) + L-histidine + ATP = L-histidyl-tRNA(His) + AMP + diphosphate + H(+)
- IleS, Isoleucyl-tRNA synthetase (COG0060; EC 6.1.1.5): BED41_RS08185 (WP_066744752.1, 927 aa)
  tRNA(Ile) + L-isoleucine + ATP = L-isoleucyl-tRNA(Ile) + AMP + diphosphate
- LeuS, Leucyl-tRNA synthetase (COG0495; EC 6.1.1.4): BED41_RS11155 (WP_066746158.1, 832 aa)
  tRNA(Leu) + L-leucine + ATP = L-leucyl-tRNA(Leu) + AMP + diphosphate
- LysU, Lysyl-tRNA synthetase (class II) (COG1190; EC 6.1.1.6): BED41_RS06835 (WP_066749060.1, 491 aa)
  tRNA(Lys) + L-lysine + ATP = L-lysyl-tRNA(Lys) + AMP + diphosphate
- MetG, Methionyl-tRNA synthetase (COG0143; EC 6.1.1.10): BED41_RS05985 (WP_066744064.1, 652 aa)
  tRNA(Met) + L-methionine + ATP = L-methionyl-tRNA(Met) + AMP + diphosphate
- PheS, Phenylalanyl-tRNA synthetase alpha subunit (COG0016; EC 6.1.1.20): BED41_RS10090 (WP_066745565.1, 361 aa)
  tRNA(Phe) + L-phenylalanine + ATP = L-phenylalanyl-tRNA(Phe) + AMP + diphosphate + H(+)
- PheT, Phenylalanyl-tRNA synthetase beta subunit (COG0072; EC 6.1.1.20): BED41_RS10085 (WP_066745562.1, 814 aa)
  tRNA(Phe) + L-phenylalanine + ATP = L-phenylalanyl-tRNA(Phe) + AMP + diphosphate + H(+)
- ProS, Prolyl-tRNA synthetase (COG0442; EC 6.1.1.15): BED41_RS04975 (WP_066743689.1, 480 aa)
  tRNA(Pro) + L-proline + ATP = L-prolyl-tRNA(Pro) + AMP + diphosphate
- SerS, Seryl-tRNA synthetase (COG0172; EC 6.1.1.11): BED41_RS09315 (WP_066745180.1, 424 aa)
  (1) tRNA(Ser) + L-serine + ATP = L-seryl-tRNA(Ser) + AMP + diphosphate + H(+). (2) tRNA(Sec) + L-serine + ATP = L-seryl-tRNA(Sec) + AMP + diphosphate + H(+)
- TrpS, Tryptophanyl-tRNA synthetase (COG0180; EC 6.1.1.2): BED41_RS07050 (WP_066744393.1, 331 aa), BED41_RS10315 (WP_066745687.1, 362 aa)
  tRNA(Trp) + L-tryptophan + ATP = L-tryptophyl-tRNA(Trp) + AMP + diphosphate + H(+)
- TyrS, Tyrosyl-tRNA synthetase (COG0162; EC 6.1.1.1): BED41_RS15045 (WP_066748219.1, 425 aa)
  tRNA(Tyr) + L-tyrosine + ATP = L-tyrosyl-tRNA(Tyr) + AMP + diphosphate + H(+)
- ThrS, Threonyl-tRNA synthetase (COG0441; EC 6.1.1.3): BED41_RS10270 (WP_066745662.1, 629 aa)
  tRNA(Thr) + L-threonine + ATP = L-threonyl-tRNA(Thr) + AMP + diphosphate + H(+)
- ValS, Valyl-tRNA synthetase (COG0525; EC 6.1.1.9): BED41_RS08050 (WP_066744710.1, 887 aa)
  tRNA(Val) + L-valine + ATP = L-valyl-tRNA(Val) + AMP + diphosphate
Not found in this genome: AsnS (COG0017), GRS1 (COG0423), LysS (COG1384), SepRS (COG2024)

Pathway or system: Aminoacyl-tRNA synthetases.
